A KEGG organism pathway
Organism: Janibacter zhangyanbonis G349
Projected from a reference pathway through KEGG orthologs, so not all of it need apply to this organism.
Only part of this genome's gene assignments is listed here.

## Reactions
- L-Aspartate => N-(L-Arginino)succinate. ATP + L-Citrulline + L-Aspartate <=> AMP + Diphosphate + N-(L-Arginino)succinate (R01954, EC 6.3.4.5). Catalysed by argininosuccinate synthase: argG (ACQBJO_10130).

This pathway is Alanine, aspartate and glutamate metabolism - Janibacter zhangyanbonis G349.
KEGG pathway jzh00250
Class: Metabolism > Amino acid metabolism
